Glycine biosynthesis in Helcobacillus massiliensis

Class: Amino-acid biosynthesis. Proteins placed by automatic annotation (unreviewed entries).

Sub-pathway: glycine from L-serine
Step 1 of 1: glycine hydroxymethyltransferase (EC 2.1.2.1). Genes: glyA (FHX50_000168, A0A839QT41)
  (6R)-5,10-methylene-5,6,7,8-tetrahydrofolate + glycine + H2O = (6S)-5,6,7,8-tetrahydrofolate + L-serine [RHEA:15481]
